Organism: Populus trichocarpa
Source: PlantGSEA

Genes (1):
- Potri.005G045200

Gene list: KEGG_TRANSLATION_INITIATION_FACTOR_EIF-2B_SUBUNIT_EPSILON
translation initiation factor eIF-2B subunit epsilon
